Organism: Pisum sativum
Source: MapMan bin assignment (PLAZA 5.0)

CTU1-URM1 pathway (6):
Psat1g013760, Psat2g012600, Psat3g072720, Psat3g072840, Psat4g151440, Psat5g001160

MapMan bin: RNA processing > RNA modification > thiolation
Identifier: 16.5.5
Parent bin: RNA processing > RNA modification
Child terms with annotated genes: RNA processing > RNA modification > thiolation > CTU1-URM1 pathway (6)
